chlorophyll a biosynthesis II

Organism: Zea mays B73
Source: MaizeGDB_E2P2_B73 E2P2 pathway table (computationally predicted pathway/genome database)

Identifier: PWY-5064
Pathway class: Chlorophyll a Biosynthesis
Linked pathways: geranylgeranyl diphosphate -> geranylgeranyl diphosphate biosynthesis
Evidence in the reference record: computational

Summary (from the reference record of this pathway):
General Information: Chlorophyll a (Chla) and chlorophyll b (Chlb) are the light harvesting pigments that function to capture photons and transfer them to the reaction centers. Chla and Chlb share the same structure except for the side chain at C-7 which is a methyl group in Chla and a formyl group in Chlb. This pathway describes the biosynthesis of Chla biosynthesis via the esterification of chlorophyllide a with geranylgeranyl diphosphate diphosphate. This esterification step is followed by several steps of reduction leading to the formation of chlorophyll a [PMID 9492312].

Reaction steps:
1. 3,8-divinyl chlorophyllide a + NADPH + H+ => chlorophyllide a + NADP+ (EC 1.3.1.75; RXN-5286)
   enzyme: 3,8-divinyl protochlorophyllide a 8-vinyl-reductase (NADPH), encoded by Zm00001eb016830, Zm00001eb227320
2. H+ + chlorophyllide a + geranylgeranyl diphosphate => geranylgeranyl chlorophyll a + diphosphate (EC 2.5.1.62; RXN-7663)
   enzyme: chlorophyll synthase, encoded by Zm00001eb286140
3. geranylgeranyl chlorophyll a + NADPH + H+ => dihydrogeranylgeranyl chlorophyll a + NADP+ (EC 1.3.1; RXN-7664)
   no enzyme is linked to this step in the database
4. dihydrogeranylgeranyl chlorophyll a + NADPH + H+ => tetrahydrogeranylgeranyl chlorophyll a + NADP+ (EC 1.3.1; RXN-7665)
   no enzyme is linked to this step in the database
5. tetrahydrogeranylgeranyl chlorophyll a + NADPH + H+ => chlorophyll a + NADP+ (EC 1.3.1; RXN-7666)
   no enzyme is linked to this step in the database

Genes (3): Zm00001eb016830, Zm00001eb227320, Zm00001eb286140
